One subsystem of Gut microbiome atlas model msp_0912, a genome-scale metabolic model of unclassified Clostridiales 5 (metagenomic species pangenome msp_0912): 4 reactions.
The model file names no subsystems; reactions are grouped by the subsystem or pathway that their identifiers have in BiGG, VMH, KEGG or MetaCyc, so a group may be only a fragment of its pathway.

1. 3'-Phospho-5'-adenylyl sulfate 3'(2')-phosphohydrolase, EC 3.1.3.7
   H2O + 3-phosphoadenylylsulfate → Phosphate + H+ + APS  (cytosol)

2. Sulfur:oxygen oxidoreductase, EC 1.13.11.18
   H2O + O2 + S → H+ + Sulfite  (cytosol)

3. Sulfite:oxygen oxidoreductase, EC 1.8.3.1
   H2O + O2 + Sulfite → H2O2 + Sulfate + H+  (cytosol)

4. hydrogen-sulfide:NADP+ oxidoreductase, EC 1.8.1.2, 1.8.2.2
   3 NADPH + 4 H+ + Sulfite → 3 H2O + 3 NADP + H2S  (cytosol)

Subsystem: Sulfur metabolism